7,8-dihydroneopterin triphosphate biosynthesis in Hydrogenibacillus schlegelii

Class: Cofactor biosynthesis. Proteins placed by automatic annotation (unreviewed entries).

Sub-pathway: 7,8-dihydroneopterin triphosphate from GTP
Step 1 of 1: GTP cyclohydrolase I (EC 3.5.4.16). Genes: folE (SA87_11670, A0A179ITH7)
  GTP + H2O = 7,8-dihydroneopterin 3'-triphosphate + formate + H(+) [RHEA:17473]
